UMP biosynthesis via salvage pathway in Bifidobacterium leontopitheci

Class: Pyrimidine metabolism. Proteins placed by automatic annotation (unreviewed entries).

Sub-pathway: UMP from uracil
Step 1 of 1: uracil phosphoribosyltransferase (EC 2.4.2.9). Genes: upp (F7D09_1918, A0A6I1GJJ1)
  UMP + diphosphate = 5-phospho-alpha-D-ribose 1-diphosphate + uracil [RHEA:13017]
